5-phospho-alpha-D-ribose 1-diphosphate biosynthesis in Blastochloris tepida

Class: Metabolic intermediate biosynthesis. Proteins placed by automatic annotation (unreviewed entries).

Sub-pathway: 5-phospho-alpha-D-ribose 1-diphosphate from D-ribose 5-phosphate (route I)
Step 1 of 1: ribose-phosphate diphosphokinase (EC 2.7.6.1). Genes: prs (BLTE_06330, A0A348FXB5)
  D-ribose 5-phosphate + ATP = 5-phospho-alpha-D-ribose 1-diphosphate + AMP + H(+) [RHEA:15609]

Sub-pathway: 5-phospho-alpha-D-ribose 1-diphosphate from D-ribose 5-phosphate (route II)
Step 3 of 3: ribose 1,5-bisphosphate phosphokinase (EC 2.7.4.23). Genes: phnN (BLTE_17290, A0A348G0G1)
  alpha-D-ribose 1,5-bisphosphate + ATP = 5-phospho-alpha-D-ribose 1-diphosphate + ADP [RHEA:20109]
